# Cell cycle organisation > mitosis and meiosis > metaphase to anaphase transition > Anaphase-Promoting Complex/Cyclosome (APC/C)-dependent ubiquitination > activator protein (CDC20)

Organism: Trifolium pratense
Source: MapMan bin assignment (PLAZA 5.0)

Genes assigned to this bin (4):
- TPR.G37914
- TPR.G2984
- TPR.G37967
- TPR.G34449

Identifier: 13.3.3.1.4
Parent bin: Cell cycle organisation > mitosis and meiosis > metaphase to anaphase transition > Anaphase-Promoting Complex/Cyclosome (APC/C)-dependent ubiquitination
